tetrahydrofolate salvage from 5,10-methenyltetrahydrofolate

Organism: Zea mays Oh7B
Source: MaizeGDB_E2P2_Oh7B E2P2 pathway table (computationally predicted pathway/genome database)

Identifier: PWY-6613
Synonyms: folic acid salvage; folate salvage; THF salvage
Pathway class: Folate Biosynthesis
Linked pathways: 5,6,7,8-tetrahydrofolate -> folate polyglutamylation
Evidence in the reference record: experimental

Summary (from the reference record of this pathway):
General Background

Tetrahydrofolate (vitamin B9) and its derivatives, commonly termed folates, are essential cofactors that facilitate the transfer of one-carbon units from donor molecules into important biosynthetic pathways leading to methionine, purine, and pyrimidine biosynthesis. Folates also mediate the interconversion of serine and glycine, play a role in histidine catabolism [PMID 11001804], and in plants are also involved in photorespiration, amino acid metabolism and chloroplastic protein biosynthesis [PMID 11960743] [PMID 12644692].

Folates are abundant in green leaves, and folic acid was initially isolated from a large amount (four tons) of spinach leaves. The name folate is derived from the Latin folium (leaf) [PMID 3067148].

Folates are modified by the addition of glutamate moieties conjugated one to another via a series of γ-glutamyl links to form an oligo-γ-glutamyl tail. The polyglutamylated forms are usually preferred by the enzymes that use folates since the turnover rate of those compounds is markedly increased [PMID 9190084]. In addition, in eukaryotic cells the glutamylated forms of folate facilitate the retention of the vitamin within the cell and its subcellular compartments [PMID 1916088].

tetrahydropteroyl mono-L-glutamate (H4PteGlu1) is merely the parent structure of this large family of coenzymes. Members of the family differ in the oxidation state of the pteridine ring, the character of the one-carbon substituent at the N5 and N10 positions (see folate transformations I), and the number of conjugated glutamate residues (see folate polyglutamylation).

About This Pathway

While plants and many microorganisms can synthesize folate coenzymes by the de novo synthesis pathway (see superpathway of tetrahydrofolate biosynthesis), many of them are also capable of salvaging folate from different varieties, such as the 5,10-methenyl form, or the 5- or 10-formyl forms. This pathway describes the conversion of pre-existing 5,10-methylene-tetrahydrofolate and N10-formyl-tetrahydrofolate to tetrahydrofolate.

As vertebrates are not able to synthesize folate in vivo, they are absolutely dependent on nutritional sources, making folate a vitamin. Food folates exist mainly as the polyglutamylated forms N5-methyl-tetrahydrofolate and N10-formyl-tetrahydrofolate (formyl-H4PteGlun) [PMID 405403]. The polyglutamyl folates are first hydrolyzed to monoglutamate forms by γ-glutamyl hydrolase, and subsequently metabolized into N5-methyl-tetrahydropteroyl mono-L-glutamate. More about that process is found at the pathway glutamate removal from folates.

Insufficient supply of the vitamin in vertebrates leads to anemia in adults, and has been shown to cause neural tube malformation in human embryos [PMID 11744531]. In addition, folate defficiency has been linked to a number of other birth defects, several types of cancer, dementia, affective disorders, Down's syndrom, and serious conditions affecting pregnancy outcome (for a review, see [PMID 11001804]).

Reaction steps:
1. a 5,10-methenyltetrahydrofolate + H2O <=> an N10-formyltetrahydrofolate + H+ (EC 3.5.4.9; METHENYLTHFCYCLOHYDRO-RXN)
   enzyme: methenyltetrahydrofolate cyclohydrolase, encoded by Zm00038ab100590, Zm00038ab211810, Zm00038ab362480
2. an N10-formyltetrahydrofolate + N1-(5-phospho-β-D-ribosyl)glycinamide => a tetrahydrofolate + N2-formyl-N1-(5-phospho-β-D-ribosyl)glycinamide + H+ (EC 2.1.2.2; GART-RXN)
   enzyme: phosphoribosylglycinamide formyltransferase 1, encoded by Zm00038ab084420

Genes (4): Zm00038ab100590, Zm00038ab211810, Zm00038ab362480, Zm00038ab084420
